S-adenosyl-L-methionine biosynthesis in Swingsia samuiensis

Class: Amino-acid biosynthesis. Proteins placed by automatic annotation (unreviewed entries).

Sub-pathway: S-adenosyl-L-methionine from L-methionine
Step 1 of 1: methionine adenosyltransferase (EC 2.5.1.6). Genes: metK (E3D00_05125, A0A4Y6UHG1)
  L-methionine + ATP + H2O = S-adenosyl-L-methionine + phosphate + diphosphate [RHEA:21080]
